Organism: Phyllostachys edulis
Source: MapMan bin assignment (PLAZA 5.0)

Genes assigned to this bin (1):
- PH02Gene23135

MapMan bin: Lipid metabolism > sphingolipid biosynthesis > serine C-palmitoyltransferase complex > small regulatory subunit ssSPT
Identifier: 5.4.1.3
Parent bin: Lipid metabolism > sphingolipid biosynthesis > serine C-palmitoyltransferase complex
